2-deoxy-D-ribose 1-phosphate degradation in Escovopsis weberi

Class: Carbohydrate degradation. Proteins placed by automatic annotation (unreviewed entries).

Sub-pathway: D-glyceraldehyde 3-phosphate and acetaldehyde from 2-deoxy-alpha-D-ribose 1-phosphate
Step 2 of 2: deoxyribose-phosphate aldolase (EC 4.1.2.4). Genes: ESCO_002842 (A0A0M8MV60)
  2-deoxy-D-ribose 5-phosphate = D-glyceraldehyde 3-phosphate + acetaldehyde [RHEA:12821]
